Organism: Rhodnius prolixus. Proteins placed by automatic annotation (unreviewed entries).

Sub-pathway: dimethylallyl diphosphate from isopentenyl diphosphate
Step 1 of 1: isopentenyl-diphosphate Delta-isomerase (EC 5.3.3.2). Genes: RPRC003718 (T1HI45)
  isopentenyl diphosphate = dimethylallyl diphosphate [RHEA:23284]

Pathway: dimethylallyl diphosphate biosynthesis (isoprenoid biosynthesis) in Rhodnius prolixus.
